Pathway: Cyanoamino acid metabolism - Bacillus toyonensis
KEGG pathway bty00460
Organism: Bacillus toyonensis (Prokaryotes > Bacteria > Bacilli > Bacillus)
The steps and any description are KEGG's general ones. This genome's genes are matched to them by orthology.
Class: Metabolism > Metabolism of other amino acids

Reactions
* Formamide => Ammonia. Formamide + H2O <=> Formate + Ammonia (R00524, EC 3.5.1.49). Catalysed by formamidase: Btoyo_1185.
* L-Aspartate => L-Asparagine. ATP + L-Aspartate + Ammonia <=> AMP + Diphosphate + L-Asparagine (R00483, EC 6.3.1.1). Catalysed by aspartate--ammonia ligase: Btoyo_4378.
* L-Asparagine => L-Aspartate. L-Asparagine + H2O <=> L-Aspartate + Ammonia (R00485, EC 3.5.1.1). Catalysed by L-asparaginase: Btoyo_4134.
* Dhurrin => (S)-4-Hydroxymandelonitrile. Dhurrin + H2O <=> (S)-4-Hydroxymandelonitrile + beta-D-Glucose (R10035, EC 3.2.1.21). Catalysed by beta-glucosidase: Btoyo_0271.
* Glycine <=> L-Serine. 5,10-Methylenetetrahydrofolate + Glycine + H2O <=> Tetrahydrofolate + L-Serine (R00945, EC 2.1.2.1). Catalysed by glycine hydroxymethyltransferase: Btoyo_2519.
* Prunasin => Mandelonitrile. Prunasin + H2O <=> Mandelonitrile + D-Glucose (R02558, EC 3.2.1.21). Catalysed by beta-glucosidase: Btoyo_0271.
* Amygdalin => Prunasin. Prunasin + D-Glucose <=> Amygdalin + H2O (R02985, EC 3.2.1.21). Catalysed by beta-glucosidase: Btoyo_0271.
* Lotaustralin => (2R)-2-Hydroxy-2-methylbutanenitrile. Lotaustralin + H2O <=> (2R)-2-Hydroxy-2-methylbutanenitrile + beta-D-Glucose (R10039, EC 3.2.1.21). Catalysed by beta-glucosidase: Btoyo_0271.
* Linamarin => Acetone cyanohydrin. Linamarin + H2O <=> Acetone cyanohydrin + beta-D-Glucose (R10040, EC 3.2.1.21). Catalysed by beta-glucosidase: Btoyo_0271.
